Organism: Mahella australiensis 50-1 BON. Proteins placed by automatic annotation (unreviewed entries).

Sub-pathway: XMP from IMP
Step 1 of 1: IMP dehydrogenase (EC 1.1.1.205). Genes: guaB (Mahau_1974, F4A211)
  IMP + NAD(+) + H2O = XMP + NADH + H(+) [RHEA:11708]

Pathway: XMP biosynthesis via de novo pathway (purine metabolism) in Mahella australiensis 50-1 BON.
